Folate biosynthesis - Mycobacterium heckeshornense
KEGG pathway mhek00790
Organism: Mycobacterium heckeshornense (Prokaryotes > Bacteria > Actinomycetota > Mycobacterium)
Projected from a reference pathway through KEGG orthologs, so not all of it need apply to this organism.
Class: Metabolism > Metabolism of cofactors and vitamins

## Tetrahydrofolate biosynthesis, GTP => THF (module M00126, partly present)
Step 1: GTP => Formamidopyrimidine nucleoside triphosphate. GTP + H2O <=> Formamidopyrimidine nucleoside triphosphate (R00428, EC 3.5.4.16). Catalysed by GTP cyclohydrolase IA: folE_1 (JMUB5695_00426), folE_2 (JMUB5695_03673).
Step 2: Formamidopyrimidine nucleoside triphosphate => 2,5-Diaminopyrimidine nucleoside triphosphate. Formamidopyrimidine nucleoside triphosphate + H2O <=> 2,5-Diaminopyrimidine nucleoside triphosphate + Formate (R05046, EC 3.5.4.16). Catalysed by GTP cyclohydrolase IA: folE_1, folE_2.
Step 3: 2,5-Diaminopyrimidine nucleoside triphosphate <=> 2,5-Diamino-6-(5'-triphosphoryl-3',4'-trihydroxy-2'-oxopentyl)-amino-4-oxopyrimidine (R05048, EC 3.5.4.16). Catalysed by GTP cyclohydrolase IA: folE_1, folE_2.
Step 4: 2,5-Diamino-6-(5'-triphosphoryl-3',4'-trihydroxy-2'-oxopentyl)-amino-4-oxopyrimidine => 7,8-Dihydroneopterin 3'-triphosphate. 7,8-Dihydroneopterin 3'-triphosphate + H2O <=> 2,5-Diamino-6-(5'-triphosphoryl-3',4'-trihydroxy-2'-oxopentyl)-amino-4-oxopyrimidine (R04639, EC 3.5.4.16). Catalysed by GTP cyclohydrolase IA: folE_1, folE_2.
Step 5: 7,8-Dihydroneopterin 3'-triphosphate => Dihydroneopterin phosphate. Reaction R04638. No gene is listed for this step.
Step 6: Dihydroneopterin phosphate => 7,8-Dihydroneopterin. Reaction R04621. No gene is listed for this step.
Step 7: 7,8-Dihydroneopterin => 6-(Hydroxymethyl)-7,8-dihydropterin. 7,8-Dihydroneopterin <=> Glycolaldehyde + 6-(Hydroxymethyl)-7,8-dihydropterin (R03504, EC 4.1.2.25). Catalysed by 7,8-dihydroneopterin aldolase/epimerase/oxygenase: folB (JMUB5695_00428).
Step 8: 6-(Hydroxymethyl)-7,8-dihydropterin => 6-Hydroxymethyl-7,8-dihydropterin diphosphate. ATP + 6-(Hydroxymethyl)-7,8-dihydropterin <=> AMP + 6-Hydroxymethyl-7,8-dihydropterin diphosphate (R03503, EC 2.7.6.3). Catalysed by 2-amino-4-hydroxy-6-hydroxymethyldihydropteridine diphosphokinase: folK (JMUB5695_00429).
Step 9: From the product of step 7: 6-(Hydroxymethyl)-7,8-dihydropterin => Dihydropteroate. 6-(Hydroxymethyl)-7,8-dihydropterin + 4-Aminobenzoate <=> Dihydropteroate + H2O (R03066, EC 2.5.1.15). Catalysed by dihydropteroate synthase: folP (JMUB5695_00427), folP2 (JMUB5695_01585).
Step 10: From the product of step 8: 6-Hydroxymethyl-7,8-dihydropterin diphosphate => Dihydropteroate. 6-Hydroxymethyl-7,8-dihydropterin diphosphate + 4-Aminobenzoate <=> Diphosphate + Dihydropteroate (R03067, EC 2.5.1.15). Catalysed by dihydropteroate synthase: folP, folP2.
Step 11: Dihydropteroate => Dihydrofolate. ATP + Dihydropteroate + L-Glutamate <=> ADP + Orthophosphate + Dihydrofolate (R02237, EC 6.3.2.12, 6.3.2.17). Catalysed by dihydrofolate synthase / folylpolyglutamate synthase: folC (JMUB5695_01920).
Step 12: Dihydrofolate <=> Tetrahydrofolate. Tetrahydrofolate + NAD+ <=> Dihydrofolate + NADH + H+ (R00936, EC 1.5.1.3). Catalysed by dihydrofolate reductase: folA (JMUB5695_03184). Alternatively: Tetrahydrofolate + NADP+ <=> Dihydrofolate + NADPH + H+ (R00939, EC 1.5.1.3). Catalysed by dihydrofolate reductase: folA.

## Molybdenum cofactor biosynthesis, GTP => molybdenum cofactor (module M00880, partly present)
Step 1: GTP => (8S)-3',8-Cyclo-7,8-dihydroguanosine 5'-triphosphate. GTP + S-Adenosyl-L-methionine + Reduced acceptor <=> (8S)-3',8-Cyclo-7,8-dihydroguanosine 5'-triphosphate + 5'-Deoxyadenosine + L-Methionine + Acceptor (R09394, EC 4.1.99.22). Catalysed by GTP 3',8-cyclase: moaA2 (JMUB5695_01087).
Step 2: (8S)-3',8-Cyclo-7,8-dihydroguanosine 5'-triphosphate => Precursor Z. (8S)-3',8-Cyclo-7,8-dihydroguanosine 5'-triphosphate + H2O <=> Precursor Z + Diphosphate (R11372, EC 4.6.1.17). Catalysed by cyclic pyranopterin monophosphate synthase: moaC2 (JMUB5695_01082).
Step 3: Precursor Z => Molybdopterin. Precursor Z + 2 Thiocarboxy-[sulfur-carrier protein] <=> Molybdopterin + 2 Sulfur-carrier protein (R09395, EC 2.8.1.12). Catalysed by molybdopterin synthase catalytic subunit: moaE2 (JMUB5695_01084).
Step 4: Molybdopterin => Adenylated molybdopterin. Reaction R09726. No gene is listed for this step.
Step 5: Adenylated molybdopterin => Molybdoenzyme molybdenum cofactor. Adenylated molybdopterin + Molybdate <=> Molybdoenzyme molybdenum cofactor + AMP + H2O (R09735, EC 2.10.1.1). Catalysed by molybdopterin molybdotransferase: moeA2 (JMUB5695_04251), moeA1 (JMUB5695_01211).

## Further reactions
* GTP => 2,5-Diamino-6-(5-phospho-D-ribosylamino)pyrimidin-4(3H)-one. GTP + 4 H2O <=> Formate + 2,5-Diamino-6-(5-phospho-D-ribosylamino)pyrimidin-4(3H)-one + 2 Orthophosphate (R00425, EC 3.5.4.25). Catalysed by 3,4-dihydroxy 2-butanone 4-phosphate synthase / GTP cyclohydrolase II: ribBA (JMUB5695_02857).
* 7,8-Dihydroneopterin 3'-triphosphate => 6-Carboxy-5,6,7,8-tetrahydropterin. 7,8-Dihydroneopterin 3'-triphosphate + H2O <=> 6-Carboxy-5,6,7,8-tetrahydropterin + Acetaldehyde + Triphosphate (R09959, EC 4.1.2.50). Catalysed by 6-pyruvoyltetrahydropterin/6-carboxytetrahydropterin synthase: JMUB5695_03672.
* 7,8-Dihydroneopterin 3'-triphosphate => 6-Pyruvoyltetrahydropterin. 7,8-Dihydroneopterin 3'-triphosphate <=> 6-Pyruvoyltetrahydropterin + Triphosphate (R04286, EC 4.2.3.12). Catalysed by 6-pyruvoyltetrahydropterin/6-carboxytetrahydropterin synthase: JMUB5695_03672.
* 7,8-Dihydroneopterin => 7,8-Dihydroxanthopterin. 7,8-Dihydroneopterin + Oxygen <=> 7,8-Dihydroxanthopterin + Formate + Glycolaldehyde (R11037, EC 1.13.11.81). Catalysed by 7,8-dihydroneopterin aldolase/epimerase/oxygenase: folB.
* 7,8-Dihydroneopterin <=> 7,8-Dihydromonapterin (R11073, EC 5.1.99.8). Catalysed by 7,8-dihydroneopterin aldolase/epimerase/oxygenase: folB.
* Dihydrofolate <=> Folate. Dihydrofolate + NAD+ <=> Folate + NADH + H+ (R02235, EC 1.5.1.3). Catalysed by dihydrofolate reductase: folA.
* Folate => Tetrahydrofolate. Tetrahydrofolate + 2 NAD+ <=> Folate + 2 NADH + 2 H+ (R00937, EC 1.5.1.3). Catalysed by dihydrofolate reductase: folA.
* Tetrahydrofolate <=> THF-L-glutamate. ATP + Tetrahydrofolate + L-Glutamate <=> ADP + Orthophosphate + THF-L-glutamate (R00942, EC 6.3.2.17). Catalysed by dihydrofolate synthase / folylpolyglutamate synthase: folC.
* Folate => Tetrahydrofolate. Tetrahydrofolate + 2 NADP+ <=> Folate + 2 NADPH + 2 H+ (R00940, EC 1.5.1.3). Catalysed by dihydrofolate reductase: folA.
* Dihydrofolate <=> Folate. Dihydrofolate + NADP+ <=> Folate + NADPH + H+ (R02236, EC 1.5.1.3). Catalysed by dihydrofolate reductase: folA.
* 4a-Hydroxytetrahydrobiopterin => Dihydrobiopterin. 4a-Hydroxytetrahydrobiopterin <=> Dihydrobiopterin + H2O (R04734, EC 4.2.1.96). Catalysed by 4a-hydroxytetrahydrobiopterin dehydratase: JMUB5695_01409.
* 7,8-Dihydrobiopterin => Tetrahydrobiopterin. Tetrahydrobiopterin + NADP+ <=> 7,8-Dihydrobiopterin + NADPH + H+ (R11765, EC 1.5.1.3). Catalysed by dihydrofolate reductase: folA.
* Molybdoenzyme molybdenum cofactor => Guanylyl molybdenum cofactor. Molybdoenzyme molybdenum cofactor + GTP <=> Guanylyl molybdenum cofactor + Diphosphate (R11581, EC 2.7.7.77). Catalysed by molybdenum cofactor guanylyltransferase: mobA (JMUB5695_01909).
* Molybdoenzyme molybdenum cofactor => Cytidylyl molybdenum cofactor. Molybdoenzyme molybdenum cofactor + CTP <=> Cytidylyl molybdenum cofactor + Diphosphate (R11582, EC 2.7.7.76). Catalysed by molybdenum cofactor cytidylyltransferase: JMUB5695_04354.
* Chorismate => 4-Amino-4-deoxychorismate. Chorismate + L-Glutamine <=> 4-Amino-4-deoxychorismate + L-Glutamate (R01716, EC 2.6.1.85). Catalysed by para-aminobenzoate synthetase component II: trpG (JMUB5695_00015); para-aminobenzoate synthetase component I: pabB (JMUB5695_01231).
* 4-Amino-4-deoxychorismate => 4-Aminobenzoate. 4-Amino-4-deoxychorismate <=> 4-Aminobenzoate + Pyruvate (R05553, EC 4.1.3.38). Catalysed by 4-amino-4-deoxychorismate lyase: JMUB5695_00645.
* THF-polyglutamate <=> THF-polyglutamate. ATP + THF-polyglutamate(n) + L-Glutamate <=> ADP + Orthophosphate + THF-polyglutamate(n+1) (R04241, EC 6.3.2.17). Catalysed by dihydrofolate synthase / folylpolyglutamate synthase: folC.
